Nutrient uptake > nitrogen assimilation > ammonium assimilation > glutamate synthase activities
Populus trichocarpa, MapMan bin assignment (PLAZA 5.0)

Identifier: 25.1.4.2
Parent bin: Nutrient uptake > nitrogen assimilation > ammonium assimilation
Child terms with annotated genes: Nutrient uptake > nitrogen assimilation > ammonium assimilation > glutamate synthase activities > Fd-dependent glutamate synthase (Fd-GOGAT) (2); Nutrient uptake > nitrogen assimilation > ammonium assimilation > glutamate synthase activities > NADH-dependent glutamate synthase (NADH-GOGAT) (2)

Nutrient uptake > nitrogen assimilation > ammonium assimilation > glutamate synthase activities > Fd-dependent glutamate synthase (Fd-GOGAT) (2):
- LOC7458925 (ferredoxin-dependent glutamate synthase 1, chloroplastic/mitochondrial)
- LOC7495696 (ferredoxin-dependent glutamate synthase, chloroplastic)

Nutrient uptake > nitrogen assimilation > ammonium assimilation > glutamate synthase activities > NADH-dependent glutamate synthase (NADH-GOGAT) (2):
LOC18103637, LOC7453835
